# Porphyrin metabolism - Breznakiella homolactica
KEGG pathway bhc00860
Organism: Breznakiella homolactica (Prokaryotes > Bacteria > Spirochaetota > Breznakiella)
Projected from a reference pathway through KEGG orthologs, so not all of it need apply to this organism.
Class: Metabolism > Metabolism of cofactors and vitamins

## Cobalamin biosynthesis, cobyrinate a,c-diamide => cobalamin (module M00122, partly present)
Step 1: Cob(II)yrinate a,c diamide => Adenosyl cobyrinate a,c diamide. 2 ATP + 2 Cob(II)yrinate a,c diamide + [Reduced NADPH---hemoprotein reductase] <=> 2 Triphosphate + 2 Adenosyl cobyrinate a,c diamide + [Oxidized NADPH---hemoprotein reductase] (R12184, EC 2.5.1.17). Catalysed by cob(I)alamin adenosyltransferase: JFL75_02280.
Step 2: Adenosyl cobyrinate a,c diamide => Adenosyl cobyrinate hexaamide. Reaction R05225. No gene is listed for this step.
Step 3: Adenosyl cobyrinate hexaamide => Adenosyl cobinamide. Reaction R07302. No gene is listed for this step.
Step 4: Adenosyl cobinamide => Adenosyl cobinamide phosphate. Adenosyl cobinamide + ATP <=> Adenosyl cobinamide phosphate + ADP (R05221, EC 2.7.1.156). Catalysed by adenosylcobinamide kinase / adenosylcobinamide-phosphate guanylyltransferase: JFL75_10965. Alternatively: Adenosyl cobinamide + GTP <=> Adenosyl cobinamide phosphate + GDP (R06558, EC 2.7.1.156). Catalysed by adenosylcobinamide kinase / adenosylcobinamide-phosphate guanylyltransferase: JFL75_10965.
Step 5: Adenosyl cobinamide phosphate => Adenosine-GDP-cobinamide. Adenosyl cobinamide phosphate + GTP <=> Adenosine-GDP-cobinamide + Diphosphate (R05222, EC 2.7.7.62). Catalysed by adenosylcobinamide kinase / adenosylcobinamide-phosphate guanylyltransferase: JFL75_10965.
Step 6: New starting compound: Dimethylbenzimidazole => N1-(5-Phospho-alpha-D-ribosyl)-5,6-dimethylbenzimidazole. Nicotinate D-ribonucleotide + Dimethylbenzimidazole <=> Nicotinate + N1-(5-Phospho-alpha-D-ribosyl)-5,6-dimethylbenzimidazole + H+ (R04148, EC 2.4.2.21). Catalysed by nicotinate-nucleotide--dimethylbenzimidazole phosphoribosyltransferase: cobT (JFL75_10955).
Step 7: N1-(5-Phospho-alpha-D-ribosyl)-5,6-dimethylbenzimidazole => alpha-Ribazole. Reaction R04594. No gene is listed for this step.
Step 8: Adenosine-GDP-cobinamide + alpha-Ribazole => Cobamide coenzyme. Cobamide coenzyme + GMP <=> Adenosine-GDP-cobinamide + alpha-Ribazole (R05223, EC 2.7.8.26). Catalysed by adenosylcobinamide-GDP ribazoletransferase: JFL75_10950.

## Further reactions
  L-Glutamate => L-Glutamyl-tRNA(Glu). tRNA(Glu) + L-Glutamate + ATP <=> L-Glutamyl-tRNA(Glu) + Diphosphate + AMP (R05578, EC 6.1.1.17). Catalysed by glutamyl-tRNA synthetase: gltX (JFL75_13310).
  Uroporphyrinogen III => Coproporphyrinogen III. Uroporphyrinogen III <=> Coproporphyrinogen III + 4 CO2 (R03197, EC 4.1.1.37). Catalysed by uroporphyrinogen decarboxylase: JFL75_05150.
  Protoporphyrinogen IX => Protoporphyrin. Protoporphyrinogen IX + 3 Quinone <=> Protoporphyrin + 3 Hydroquinone (R09489, EC 1.3.5.3). Catalysed by menaquinone-dependent protoporphyrinogen oxidase: JFL75_16250.
  Cob(I)yrinate a,c diamide => Adenosyl cobyrinate a,c diamide. Cob(I)yrinate a,c diamide + ATP <=> Adenosyl cobyrinate a,c diamide + Triphosphate (R05220, EC 2.5.1.17). Catalysed by cob(I)alamin adenosyltransferase: JFL75_02280.
  Uroporphyrinogen I => Coproporphyrinogen I. Uroporphyrinogen I <=> Coproporphyrinogen I + 4 CO2 (R04972, EC 4.1.1.37). Catalysed by uroporphyrinogen decarboxylase: JFL75_05150.
  Fe2+ => Fe3+. Oxygen + 4 Fe2+ + 4 H+ <=> 4 Fe3+ + 2 H2O (R00078, EC 1.16.3.1). Catalysed by bacterioferritin: bfr (JFL75_14470).
  Cob(I)alamin => Cobamide coenzyme. ATP + Cob(I)alamin <=> Triphosphate + Cobamide coenzyme (R01492, EC 2.5.1.17). Catalysed by cob(I)alamin adenosyltransferase: JFL75_02280.
  Cobinamide => Adenosyl cobinamide. ATP + Cobinamide <=> Triphosphate + Adenosyl cobinamide (R07268, EC 2.5.1.17). Catalysed by cob(I)alamin adenosyltransferase: JFL75_02280.
